# Lipoic acid metabolism - Spirosoma pollinicola
KEGG pathway spir00785
Organism: Spirosoma pollinicola (Prokaryotes > Bacteria > Bacteroidota > Spirosoma)
Projected from a reference pathway through KEGG orthologs, so not all of it need apply to this organism.
Class: Metabolism > Metabolism of cofactors and vitamins

## Pyruvate oxidation, pyruvate => acetyl-CoA (module M00307, complete in this genome)
1) Pyruvate + Thiamin diphosphate => 2-(alpha-Hydroxyethyl)thiamine diphosphate. Pyruvate + Thiamin diphosphate <=> 2-(alpha-Hydroxyethyl)thiamine diphosphate + CO2 (R00014, EC 1.2.4.1). Catalysed by pyruvate dehydrogenase E1 component subunit alpha: pdhA (CWM47_29740); pyruvate dehydrogenase E1 component subunit beta: CWM47_11110.
2) 2-(alpha-Hydroxyethyl)thiamine diphosphate + Enzyme N6-(lipoyl)lysine <=> [Dihydrolipoyllysine-residue acetyltransferase] S-acetyldihydrolipoyllysine + Thiamin diphosphate (R03270, EC 1.2.4.1). Catalysed by pyruvate dehydrogenase E1 component subunit alpha: pdhA; pyruvate dehydrogenase E1 component subunit beta: CWM47_11110.
3) [Dihydrolipoyllysine-residue acetyltransferase] S-acetyldihydrolipoyllysine => Acetyl-CoA + Enzyme N6-(dihydrolipoyl)lysine. Acetyl-CoA + Enzyme N6-(dihydrolipoyl)lysine <=> CoA + [Dihydrolipoyllysine-residue acetyltransferase] S-acetyldihydrolipoyllysine (R02569, EC 2.3.1.12). Catalysed by pyruvate dehydrogenase E2 component (dihydrolipoyllysine-residue acetyltransferase): CWM47_12070.
* Alternative to steps 1-3: Pyruvate => Acetyl-CoA. Pyruvate + CoA + NAD+ <=> Acetyl-CoA + CO2 + NADH + H+ (R00209, EC 1.2.1.104). Catalysed by pyruvate dehydrogenase E1 component subunit alpha: pdhA; pyruvate dehydrogenase E1 component subunit beta: CWM47_11110; dihydrolipoyl dehydrogenase: lpdA (CWM47_15635), lpdA (CWM47_27155); pyruvate dehydrogenase E2 component (dihydrolipoyllysine-residue acetyltransferase): CWM47_12070.
4) Enzyme N6-(dihydrolipoyl)lysine <=> Enzyme N6-(lipoyl)lysine. Enzyme N6-(dihydrolipoyl)lysine + NAD+ <=> Enzyme N6-(lipoyl)lysine + NADH + H+ (R07618, EC 1.8.1.4). Catalysed by dihydrolipoyl dehydrogenase: lpdA.

## Lipoic acid biosynthesis, plants and bacteria, octanoyl-ACP => dihydrolipoyl-E2/H (module M00881, complete in this genome)
1) Octanoyl-[acp] => [Lipoyl-carrier protein E2]-N6-octanoyl-L-lysine. Octanoyl-[acp] + Lipoyl-carrier protein E2 <=> [Lipoyl-carrier protein E2]-N6-octanoyl-L-lysine + Acyl-carrier protein (R12427, EC 2.3.1.181). Catalysed by lipoyl(octanoyl) transferase: CWM47_16225.
2) [Lipoyl-carrier protein E2]-N6-octanoyl-L-lysine => Enzyme N6-(dihydrolipoyl)lysine. [Lipoyl-carrier protein E2]-N6-octanoyl-L-lysine + [Fe-S] cluster scaffold protein carrying a [4Fe-4S]2+ cluster + 2 S-Adenosyl-L-methionine + 2 Reduced [2Fe-2S] ferredoxin + 8 H+ <=> Enzyme N6-(dihydrolipoyl)lysine + [Fe-S] cluster scaffold protein + 2 Hydrogen sulfide + 4 Fe2+ + 2 L-Methionine + 2 5'-Deoxyadenosine + 2 Oxidized [2Fe-2S] ferredoxin (R12423, EC 2.8.1.8). Catalysed by lipoyl synthase: lipA (CWM47_09270).
3) From the substrate of step 1: Octanoyl-[acp] => [Glycine cleavage system H]-N6-octanoyl-L-lysine. Octanoyl-[acp] + Glycine cleavage system H <=> [Glycine cleavage system H]-N6-octanoyl-L-lysine + Acyl-carrier protein (R12428, EC 2.3.1.181). Catalysed by lipoyl(octanoyl) transferase: CWM47_16225.
4) [Glycine cleavage system H]-N6-octanoyl-L-lysine => Dihydrolipoylprotein. [Glycine cleavage system H]-N6-octanoyl-L-lysine + [Fe-S] cluster scaffold protein carrying a [4Fe-4S]2+ cluster + 2 S-Adenosyl-L-methionine + 2 Reduced [2Fe-2S] ferredoxin + 8 H+ <=> Dihydrolipoylprotein + [Fe-S] cluster scaffold protein + 2 Hydrogen sulfide + 4 Fe2+ + 2 L-Methionine + 2 5'-Deoxyadenosine + 2 Oxidized [2Fe-2S] ferredoxin (R12424, EC 2.8.1.8). Catalysed by lipoyl synthase: lipA.

## Glycine cleavage system (module M00621, complete in this genome)
1) Glycine + Lipoylprotein <=> [Protein]-S8-aminomethyldihydrolipoyllysine + CO2 (R03425, EC 1.4.4.2). Catalysed by glycine cleavage system P protein (glycine dehydrogenase): gcvP (CWM47_14915).
2) [Protein]-S8-aminomethyldihydrolipoyllysine + Tetrahydrofolate <=> Dihydrolipoylprotein + 5,10-Methylenetetrahydrofolate + Ammonia (R04125, EC 2.1.2.10). Catalysed by glycine cleavage system T protein (aminomethyltransferase): gcvT (CWM47_05170).
3) Dihydrolipoylprotein <=> Lipoylprotein. Dihydrolipoylprotein + NAD+ <=> Lipoylprotein + NADH + H+ (R03815, EC 1.8.1.4). Catalysed by dihydrolipoyl dehydrogenase: lpdA.
4) From the substrate of step 2: Glycine + Tetrahydrofolate => Ammonia + 5,10-Methylenetetrahydrofolate. Glycine + Tetrahydrofolate + NAD+ <=> 5,10-Methylenetetrahydrofolate + Ammonia + CO2 + NADH + H+ (R01221, EC 1.4.1.27). Catalysed by glycine cleavage system P protein (glycine dehydrogenase): gcvP; dihydrolipoyl dehydrogenase: lpdA; glycine cleavage system T protein (aminomethyltransferase): gcvT; glycine cleavage system H protein: gcvH (CWM47_24620).

## Further reactions
* 2-Oxoglutarate + Thiamin diphosphate => 3-Carboxy-1-hydroxypropyl-ThPP. 2-Oxoglutarate + Thiamin diphosphate <=> 3-Carboxy-1-hydroxypropyl-ThPP + CO2 (R00621, EC 1.2.4.2). Catalysed by 2-oxoglutarate dehydrogenase E1 component: CWM47_11805.
* 3-Carboxy-1-hydroxypropyl-ThPP + Enzyme N6-(lipoyl)lysine <=> [Dihydrolipoyllysine-residue succinyltransferase] S-succinyldihydrolipoyllysine + Thiamin diphosphate (R03316, EC 1.2.4.2). Catalysed by 2-oxoglutarate dehydrogenase E1 component: CWM47_11805.
* [Dihydrolipoyllysine-residue succinyltransferase] S-glutaryldihydrolipoyllysine => Enzyme N6-(dihydrolipoyl)lysine + Glutaryl-CoA. Glutaryl-CoA + Enzyme N6-(dihydrolipoyl)lysine <=> CoA + [Dihydrolipoyllysine-residue succinyltransferase] S-glutaryldihydrolipoyllysine (R02571, EC 2.3.1.61). Catalysed by 2-oxoglutarate dehydrogenase E2 component (dihydrolipoamide succinyltransferase): CWM47_07330, CWM47_11800.
* [Dihydrolipoyllysine-residue succinyltransferase] S-succinyldihydrolipoyllysine => Succinyl-CoA + Enzyme N6-(dihydrolipoyl)lysine. Succinyl-CoA + Enzyme N6-(dihydrolipoyl)lysine <=> CoA + [Dihydrolipoyllysine-residue succinyltransferase] S-succinyldihydrolipoyllysine (R02570, EC 2.3.1.61). Catalysed by 2-oxoglutarate dehydrogenase E2 component (dihydrolipoamide succinyltransferase): CWM47_07330, CWM47_11800.

## Modules complete in this genome
* Glycine cleavage system (M00621)
* Pyruvate oxidation, pyruvate => acetyl-CoA (M00307)
* Lipoic acid biosynthesis, plants and bacteria, octanoyl-ACP => dihydrolipoyl-E2/H (M00881)
